Pathway: beta-Alanine metabolism - Staphylococcus aureus subsp. aureus Newman
KEGG pathway sae00410
Organism: Staphylococcus aureus subsp. aureus Newman (Prokaryotes > Bacteria > Bacilli > Staphylococcus)
Projected from a reference pathway through KEGG orthologs, so not all of it need apply to this organism.
Class: Metabolism > Metabolism of other amino acids

## Reactions
- beta-Alanine <=> 3-Oxopropanoate. beta-Alanine + 2-Oxoglutarate <=> 3-Oxopropanoate + L-Glutamate (R00908, EC 2.6.1.19). Catalysed by 4-aminobutyrate aminotransferase: NWMN_2501.
- beta-Alanine => Pantothenate. ATP + (R)-Pantoate + beta-Alanine <=> AMP + Diphosphate + Pantothenate (R02473, EC 6.3.2.1). Catalysed by pantoate--beta-alanine ligase: panC (NWMN_2495).
- L-Aspartate => beta-Alanine. L-Aspartate <=> beta-Alanine + CO2 (R00489, EC 4.1.1.11). Catalysed by aspartate 1-decarboxylase: panD (NWMN_2494).
- 3-Aminopropanal => beta-Alanine. 3-Aminopropanal + NAD+ + H2O <=> beta-Alanine + NADH + H+ (R00904, EC 1.2.1.3). Catalysed by aldehyde dehydrogenase (NAD+): aldA (NWMN_0113), NWMN_2026.
- 4-Aminobutyraldehyde => 4-Aminobutanoate. 4-Aminobutyraldehyde + NAD+ + H2O <=> 4-Aminobutanoate + NADH + H+ (R02549, EC 1.2.1.3). Catalysed by aldehyde dehydrogenase (NAD+): aldA, NWMN_2026.
